Organism: Balaeniceps rex. Proteins placed by automatic annotation (unreviewed entries).

Member: glycine hydroxymethyltransferase (EC 2.1.2.1). Genes: Shmt1 (BALREX_R08887, A0A7L2UJ92)
  (6R)-5,10-methylene-5,6,7,8-tetrahydrofolate + glycine + H2O = (6S)-5,6,7,8-tetrahydrofolate + L-serine [RHEA:15481]
Member: methylenetetrahydrofolate reductase (NADPH) (EC 1.5.1.53); methylenetetrahydrofolate reductase [NAD(P)H] (EC 1.5.1.20). Genes: Mthfr (BALREX_R06388, A0A7L2UR66)
  (6S)-5-methyl-5,6,7,8-tetrahydrofolate + NADP(+) = (6R)-5,10-methylene-5,6,7,8-tetrahydrofolate + NADPH + H(+) [RHEA:19817]
Other members. Genes: Shmt2 (BALREX_R11990, A0A7L2UEG2)

Pathway: tetrahydrofolate interconversion (one-carbon metabolism) in Balaeniceps rex.
